Organism: Companilactobacillus tucceti DSM 20183. Proteins placed by automatic annotation (unreviewed entries).

Member: N-acetylglucosaminyldiphosphoundecaprenol N-acetyl-beta-D-mannosaminyltransferase (EC 2.4.1.187). Genes: FC72_GL001606 (A0A0R1J147)
  UDP-N-acetyl-alpha-D-mannosamine + N-acetyl-alpha-D-glucosaminyl-di-trans,octa-cis-undecaprenyl diphosphate = N-acetyl-beta-D-mannosaminyl-(1->4)-N-acetyl-alpha-D-glucosaminyl di-trans,octa-cis-undecaprenyl diphosphate + UDP + H(+) [RHEA:16053]

Pathway: teichoic acid biosynthesis (cell wall biogenesis) in Companilactobacillus tucceti DSM 20183.
